L-alanine degradation via dehydrogenase pathway in Bacteroides reticulotermitis

Class: Amino-acid degradation. Proteins placed by automatic annotation (unreviewed entries).

Sub-pathway: NH(3) and pyruvate from L-alanine
Step 1 of 1: alanine dehydrogenase (EC 1.4.1.1). Genes: GGR06_001388 (A0A840CW92)
  L-alanine + NAD(+) + H2O = pyruvate + NH4(+) + NADH + H(+) [RHEA:18405]
